Protein lipoylation via endogenous pathway in Marinomonas ushuaiensis DSM 15871

Class: Protein modification. Proteins placed by automatic annotation (unreviewed entries).

Sub-pathway: protein N(6)-(lipoyl)lysine from octanoyl-[acyl-carrier-protein]
Step 1 of 2: lipoyl(octanoyl) transferase (EC 2.3.1.181). Genes: lipB (MUS1_05305, X7E1F7)
  octanoyl-[ACP] + L-lysyl-[protein] = N(6)-octanoyl-L-lysyl-[protein] + holo-[ACP] + H(+) [RHEA:17665]
Step 2 of 2: lipoyl synthase (EC 2.8.1.8). Genes: lipA (MUS1_05300, X7E411)
  [[Fe-S] cluster scaffold protein carrying a second [4Fe-4S](2+) cluster] + N(6)-octanoyl-L-lysyl-[protein] + 2 oxidized [2Fe-2S]-[ferredoxin] + 2 S-adenosyl-L-methionine + 4 H(+) = [[Fe-S] cluster scaffold protein] + N(6)-[(R)-dihydrolipoyl]-L-lysyl-[protein] + 4 Fe(3+) + 2 hydrogen sulfide + 2 5'-deoxyadenosine + 2 L-methionine + 2 reduced [2Fe-2S]-[ferredoxin] [RHEA:16585]
